Pathway: Glycerophospholipid metabolism - Mycobacterium tuberculosis H37Rv
KEGG pathway mtu00564
Organism: Mycobacterium tuberculosis H37Rv (Prokaryotes > Bacteria > Actinomycetota > Mycobacterium)
Derived from the reference map by orthology, which does not show that the pathway is active here.
Class: Metabolism > Lipid metabolism

## Phosphatidylethanolamine (PE) biosynthesis, PA => PS => PE (module M00093, complete in this genome)
1. Phosphatidate => CDP-diacylglycerol. CTP + Phosphatidate <=> Diphosphate + CDP-diacylglycerol (R01799, EC 2.7.7.41). Catalysed by phosphatidate cytidylyltransferase: cdsA (Rv2881c).
2. CDP-diacylglycerol => Phosphatidylserine. CDP-diacylglycerol + L-Serine <=> CMP + Phosphatidylserine (R01800, EC 2.7.8.8). Catalysed by CDP-diacylglycerol---serine O-phosphatidyltransferase: pssA (Rv0436c).
3. Phosphatidylserine => Phosphatidylethanolamine. Phosphatidylserine <=> Phosphatidylethanolamine + CO2 (R02055, EC 4.1.1.65). Catalysed by phosphatidylserine decarboxylase: psd (Rv0437c).

## Further reactions
- 1,2-Diacyl-sn-glycerol => Phosphatidate. ATP + 1,2-Diacyl-sn-glycerol <=> ADP + Phosphatidate (R02240, EC 2.7.1.107). Catalysed by diacylglycerol kinase (ATP): Rv2252.
- Phosphatidylcholine => Choline phosphate + 1,2-Diacyl-sn-glycerol. Phosphatidylcholine + H2O <=> 1,2-Diacyl-sn-glycerol + Choline phosphate (R01312, EC 3.1.4.3). Catalysed by phospholipase C: plcC (Rv2349c), plcB (Rv2350c), plcA (Rv2351c).
- sn-Glycero-3-phosphocholine => sn-Glycerol 3-phosphate + Choline. sn-Glycero-3-phosphocholine + H2O <=> Choline + sn-Glycerol 3-phosphate (R01030, EC 3.1.4.46). Catalysed by glycerophosphoryl diester phosphodiesterase: glpQ1 (Rv3842c), glpQ2 (Rv0317c).
- sn-Glycerol 3-phosphate <=> Glycerone phosphate. sn-Glycerol 3-phosphate + NAD+ <=> Glycerone phosphate + NADH + H+ (R00842, EC 1.1.1.94). Catalysed by glycerol-3-phosphate dehydrogenase (NAD(P)+): gpdA2 (Rv2982c), gpdA1 (Rv0564c).
- 1-Acyl-sn-glycerol 3-phosphate => Phosphatidate. Phosphatidate + CoA <=> 1-Acyl-sn-glycerol 3-phosphate + Acyl-CoA (R02241, EC 2.3.1.51). Catalysed by 1-acyl-sn-glycerol-3-phosphate acyltransferase: Rv2182c.
- sn-Glycerol 3-phosphate <=> Glycerone phosphate. sn-Glycerol 3-phosphate + NADP+ <=> Glycerone phosphate + NADPH + H+ (R00844, EC 1.1.1.94). Catalysed by glycerol-3-phosphate dehydrogenase (NAD(P)+): gpdA2, gpdA1.
- sn-Glycerol 3-phosphate <=> Glycerone phosphate. sn-Glycerol 3-phosphate + FAD <=> Glycerone phosphate + FADH2 (R00848, EC 1.1.5.3). Catalysed by glycerol-3-phosphate dehydrogenase: glpD2 (Rv3302c), glpD1 (Rv2249c).
- sn-Glycerol 3-phosphate => 1-Acyl-sn-glycerol 3-phosphate. sn-Glycerol 3-phosphate + Acyl-CoA <=> 1-Acyl-sn-glycerol 3-phosphate + CoA (R00851, EC 2.3.1.15). Catalysed by glycerol-3-phosphate O-acyltransferase: plsB1 (Rv1551), plsB2 (Rv2482c).
- Phosphatidylethanolamine => Ethanolamine phosphate + 1,2-Diacyl-sn-glycerol. Phosphatidylethanolamine + H2O <=> 1,2-Diacyl-sn-glycerol + Ethanolamine phosphate (R02052, EC 3.1.4.3). Catalysed by phospholipase C: plcC, plcB, plcA.
- sn-Glycero-3-phosphoethanolamine => Ethanolamine + sn-Glycerol 3-phosphate. sn-Glycero-3-phosphoethanolamine + H2O <=> Ethanolamine + sn-Glycerol 3-phosphate (R01470, EC 3.1.4.46). Catalysed by glycerophosphoryl diester phosphodiesterase: glpQ1, glpQ2.
- CDP-diacylglycerol => Phosphatidate. CDP-diacylglycerol + H2O <=> CMP + Phosphatidate (R01797, EC 3.6.1.26). Catalysed by CDP-diacylglycerol pyrophosphatase: cdh (Rv2289).
- CDP-diacylglycerol => Phosphatidylglycerophosphate. CDP-diacylglycerol + sn-Glycerol 3-phosphate <=> CMP + Phosphatidylglycerophosphate (R01801, EC 2.7.8.5). Catalysed by CDP-diacylglycerol---glycerol-3-phosphate 3-phosphatidyltransferase: pgsA3 (Rv2746c).
- Phosphatidylglycerol => 1,2-Diacyl-sn-glycerol + 1,2-Diacyl-sn-glycerol. Phosphatidylglycerol + H2O <=> 1,2-Diacyl-sn-glycerol + sn-Glycerol 3-phosphate (R02027, EC 3.1.4.3). Catalysed by phospholipase C: plcC, plcB, plcA.
- CDP-diacylglycerol + Phosphatidylglycerol => Cardiolipin. Phosphatidylglycerol + CDP-diacylglycerol <=> Cardiolipin + CMP (R02030, EC 2.7.8.41). Catalysed by cardiolipin synthase (CMP-forming): pgsA2 (Rv1822).

## Modules complete in this genome
- Phosphatidylethanolamine (PE) biosynthesis, PA => PS => PE (M00093)
